Organism: Paenibacillus cremeus. Proteins placed by automatic annotation (unreviewed entries).

Sub-pathway: iminoaspartate from L-aspartate (oxidase route)
Step 1 of 1: L-aspartate oxidase (EC 1.4.3.16). Genes: nadB (FPZ49_27275, A0A559K3S4)
  L-aspartate + O2 = iminosuccinate + H2O2 [RHEA:25876]

Sub-pathway: nicotinate D-ribonucleotide from nicotinate
Step 1 of 1: nicotinate phosphoribosyltransferase (EC 6.3.4.21). Genes: FPZ49_17570 (A0A559K929), FPZ49_07485 (A0A559KEL5)
  5-phospho-alpha-D-ribose 1-diphosphate + nicotinate + ATP + H2O = nicotinate beta-D-ribonucleotide + ADP + phosphate + diphosphate [RHEA:36163]

Sub-pathway: quinolinate from iminoaspartate
Step 1 of 1: quinolinate synthase (EC 2.5.1.72). Genes: nadA (FPZ49_27280, A0A559K3S5)
  iminosuccinate + dihydroxyacetone phosphate = quinolinate + phosphate + 2 H2O + H(+) [RHEA:25888]

Sub-pathway: nicotinate D-ribonucleotide from quinolinate
Step 1 of 1: nicotinate-nucleotide diphosphorylase (carboxylating) (EC 2.4.2.19). Genes: nadC (FPZ49_27270, A0A559K3S8)
  nicotinate beta-D-ribonucleotide + CO2 + diphosphate = quinolinate + 5-phospho-alpha-D-ribose 1-diphosphate + 2 H(+) [RHEA:12733]

Sub-pathway: deamido-NAD(+) from nicotinate D-ribonucleotide
Step 1 of 1: nicotinate-nucleotide adenylyltransferase (EC 2.7.7.18). Genes: nadD (FPZ49_15185, A0A559KA99)
  nicotinate beta-D-ribonucleotide + ATP + H(+) = deamido-NAD(+) + diphosphate [RHEA:22860]

Sub-pathway: NAD(+) from deamido-NAD(+) (ammonia route)
Step 1 of 1: NAD(+) synthase (EC 6.3.1.5). Genes: nadE (FPZ49_09005, A0A559KDJ0)
  deamido-NAD(+) + NH4(+) + ATP = AMP + diphosphate + NAD(+) + H(+) [RHEA:21188]

Pathway: NAD(+) biosynthesis (cofactor biosynthesis) in Paenibacillus cremeus.
